One subsystem of EMBL GEMs Sulfurospirillum deleyianum DSM 6946, a genome-scale metabolic model of Sulfurospirillum deleyianum DSM 6946: 20 reactions and 19 genes.
The model file names no subsystems; reactions are grouped by the subsystem or pathway that their identifiers have in BiGG, VMH, KEGG or MetaCyc, so a group may be only a fragment of its pathway.

reaction | equation | compartment | EC | gene rule | PMID
Adenylosuccinate synthase | L-Aspartate + GTP + IMP => N6-(1,2-Dicarboxyethyl)-AMP + GDP + 2 H+ + Phosphate | cytosol | 6.3.4.4 | WP_012857690.1 | -
Adenylsuccinate lyase | N6-(1,2-Dicarboxyethyl)-AMP <=> AMP + Fumarate | cytosol | 4.3.2.2 | WP_012855859.1 | -
Adenylosuccinate lyase | (S)-2-[5-Amino-1-(5-phospho-D-ribosyl)imidazole-4-carboxamido]succinate <=> 5-Amino-1-(5-Phospho-D-ribosyl)imidazole-4-carboxamide + Fumarate | cytosol | 4.3.2.2 | WP_012855859.1 | -
Phosphoribosylaminoimidazolecarboxamide formyltransferase | 10-Formyltetrahydrofolate + 5-Amino-1-(5-Phospho-D-ribosyl)imidazole-4-carboxamide <=> 5-Formamido-1-(5-phospho-D-ribosyl)imidazole-4-carboxamide + 5,6,7,8-Tetrahydrofolate | cytosol | 2.1.2.3 | WP_012857207.1 | -
IMP cyclohydrolase | H2O + IMP <=> 5-Formamido-1-(5-phospho-D-ribosyl)imidazole-4-carboxamide | cytosol | 3.5.4.10 | WP_012857207.1 | -
Phosphoribosylglycinamide formyltransferase | 10-Formyltetrahydrofolate + N1-(5-Phospho-D-ribosyl)glycinamide <=> N2-Formyl-N1-(5-phospho-D-ribosyl)glycinamide + H+ + 5,6,7,8-Tetrahydrofolate | cytosol | 2.1.2.2 | WP_012857920.1 | -
Phosphoribosylformylglycinamidine synthase | ATP + N2-Formyl-N1-(5-phospho-D-ribosyl)glycinamide + L-Glutamine + H2O => ADP + 2-(Formamido)-N1-(5-phospho-D-ribosyl)acetamidine + L-Glutamate + H+ + Phosphate | cytosol | 6.3.5.3 | WP_012857173.1 | -
Phosphoribosylaminoimidazole synthase | ATP + 2-(Formamido)-N1-(5-phospho-D-ribosyl)acetamidine => ADP + 5-amino-1-(5-phospho-D-ribosyl)imidazole + 2 H+ + Phosphate | cytosol | 6.3.3.1 | WP_012855874.1 | -
Phosphoribosylaminoimidazole carboxylase | 5-amino-1-(5-phospho-D-ribosyl)imidazole + ATP + Bicarbonate => 5-phosphoribosyl-5-carboxyaminoimidazole + ADP + H+ + Phosphate | cytosol | 6.3.4.18 | WP_012857052.1 | -
Phosphoribosylaminoimidazole carboxylase (mutase rxn) | 5-amino-1-(5-phospho-D-ribosyl)imidazole-4-carboxylate <=> 5-phosphoribosyl-5-carboxyaminoimidazole | cytosol | 5.4.99.18 | WP_012857052.1 | -
Aspartate carbamoyltransferase | L-Aspartate + Carbamoyl phosphate => N-Carbamoyl-L-aspartate + H+ + Phosphate | cytosol | 2.1.3.2 | WP_012856130.1 | -
Dihydroorotase | (S)-Dihydroorotate + H2O <=> N-Carbamoyl-L-aspartate + H+ | cytosol | 3.5.2.3 | WP_012856129.1 | -
IMP dehydrogenase | H2O + IMP + NAD+ => H+ + NADH + Xanthosine 5'-phosphate | cytosol | 1.1.1.205 | WP_012856289.1 | -
GMP synthase | ATP + L-Glutamine + H2O + Xanthosine 5'-phosphate => AMP + L-Glutamate + GMP + 2 H+ + Diphosphate | cytosol | 6.3.5.2 | WP_012856397.1 or WP_012857051.1 | -
Orotidine-5'-phosphate decarboxylase | H+ + Orotidine 5'-phosphate => CO2 + UMP | cytosol | 4.1.1.23 | WP_012857511.1 | -
Orotate phosphoribosyltransferase | Orotidine 5'-phosphate + Diphosphate <=> Orotate + 5-Phospho-alpha-D-ribose 1-diphosphate | cytosol | 2.4.2.10 | WP_012858037.1 | -
Glutamine phosphoribosyldiphosphate amidotransferase | L-Glutamine + H2O + 5-Phospho-alpha-D-ribose 1-diphosphate => L-Glutamate + Diphosphate + 5-Phospho-beta-D-ribosylamine | cytosol | 2.4.2.14 | WP_012855978.1 | -
Phosphoribosylglycinamide synthase | ATP + Glycine + 5-Phospho-beta-D-ribosylamine <=> ADP + N1-(5-Phospho-D-ribosyl)glycinamide + H+ + Phosphate | cytosol | 6.3.4.13 | WP_012856399.1 | -
GAR transformylase-T | ATP + Formate + N1-(5-Phospho-D-ribosyl)glycinamide => ADP + N2-Formyl-N1-(5-phospho-D-ribosyl)glycinamide + H+ + Phosphate | cytosol | 2.1.2.- | WP_012857668.1 | -
Phosphoribosylaminoimidazolesuccinocarboxamide synthase | 5-amino-1-(5-phospho-D-ribosyl)imidazole-4-carboxylate + L-Aspartate + ATP => (S)-2-[5-Amino-1-(5-phospho-D-ribosyl)imidazole-4-carboxamido]succinate + ADP + H+ + Phosphate | cytosol | 6.3.2.6 | WP_012857171.1 or WP_012857630.1 | -

Subsystem: Purine and Pyrimidine Biosynthesis